Protoporphyrin-IX biosynthesis in Gallaecimonas xiamenensis 3-C-1

Class: Porphyrin-containing compound metabolism. Proteins placed by automatic annotation (unreviewed entries).

Sub-pathway: 5-aminolevulinate from L-glutamyl-tRNA(Glu)
Step 1 of 2: glutamyl-tRNA reductase (EC 1.2.1.70). Genes: hemA (B3C1_13778, K2J6R0)
  (S)-4-amino-5-oxopentanoate + tRNA(Glu) + NADP(+) = L-glutamyl-tRNA(Glu) + NADPH + H(+) [RHEA:12344]
Step 2 of 2: glutamate-1-semialdehyde 2,1-aminomutase (EC 5.4.3.8). Genes: hemL (B3C1_09752, K2JGK0)
  (S)-4-amino-5-oxopentanoate = 5-aminolevulinate [RHEA:14265]

Sub-pathway: coproporphyrinogen-III from 5-aminolevulinate
Step 1 of 4: porphobilinogen synthase (EC 4.2.1.24). Genes: B3C1_05367 (K2JN10)
  2 5-aminolevulinate = porphobilinogen + 2 H2O + H(+) [RHEA:24064]
Step 2 of 4: hydroxymethylbilane synthase (EC 2.5.1.61). Genes: hemC (B3C1_05472, K2JKN0)
  4 porphobilinogen + H2O = hydroxymethylbilane + 4 NH4(+) [RHEA:13185]
Step 4 of 4: uroporphyrinogen decarboxylase (EC 4.1.1.37). Genes: hemE (B3C1_03225, K2K2X2)
  uroporphyrinogen III + 4 H(+) = coproporphyrinogen III + 4 CO2 [RHEA:19865]

Sub-pathway: protoporphyrinogen-IX from coproporphyrinogen-III (AdoMet route)
Step 1 of 1: coproporphyrinogen dehydrogenase (EC 1.3.98.3). Genes: B3C1_10387 (K2JEE6)
  coproporphyrinogen III + 2 S-adenosyl-L-methionine = protoporphyrinogen IX + 2 5'-deoxyadenosine + 2 L-methionine + 2 CO2 [RHEA:15425]

Sub-pathway: protoporphyrinogen-IX from coproporphyrinogen-III (O2 route)
Step 1 of 1: coproporphyrinogen oxidase (EC 1.3.3.3). Genes: hemF (B3C1_17667, K2JBP4)
  coproporphyrinogen III + O2 + 2 H(+) = protoporphyrinogen IX + 2 CO2 + 2 H2O [RHEA:18257]

Sub-pathway: protoporphyrin-IX from protoporphyrinogen-IX
Step 1 of 1: protoporphyrinogen IX dehydrogenase (quinone) (EC 1.3.5.3). Genes: hemG (B3C1_17612, K2IYQ7)
  protoporphyrinogen IX + 3 a menaquinone = protoporphyrin IX + 3 a menaquinol [RHEA:27409]
  protoporphyrinogen IX + 3 a quinone = protoporphyrin IX + 3 a quinol [RHEA:65032]
  protoporphyrinogen IX + 3 a ubiquinone = protoporphyrin IX + 3 a ubiquinol [RHEA:63936]
